Chorismate biosynthesis in Thiosulfatimonas sediminis

Class: Metabolic intermediate biosynthesis. Proteins placed by automatic annotation (unreviewed entries).

Sub-pathway: chorismate from D-erythrose 4-phosphate and phosphoenolpyruvate
Step 1 of 7: 3-deoxy-7-phosphoheptulonate synthase (EC 2.5.1.54). Genes: aroG (THMIRHAS_10790, A0A6F8PUC8)
  D-erythrose 4-phosphate + phosphoenolpyruvate + H2O = 7-phospho-2-dehydro-3-deoxy-D-arabino-heptonate + phosphate [RHEA:14717]
Step 2 of 7: 3-dehydroquinate synthase (EC 4.2.3.4). Genes: aroB (THMIRHAS_24560, A0A6F8PY61)
  7-phospho-2-dehydro-3-deoxy-D-arabino-heptonate = 3-dehydroquinate + phosphate [RHEA:21968]
Step 3 of 7: 3-dehydroquinate dehydratase (EC 4.2.1.10). Genes: aroQ1 (THMIRHAS_20410, A0A6F8PXF0)
  3-dehydroquinate = 3-dehydroshikimate + H2O [RHEA:21096]
Step 4 of 7: shikimate dehydrogenase (NADP(+)) (EC 1.1.1.25). Genes: aroE (THMIRHAS_01500, A0A6F8PRW7)
  shikimate + NADP(+) = 3-dehydroshikimate + NADPH + H(+) [RHEA:17737]
Step 5 of 7: shikimate kinase (EC 2.7.1.71). Genes: aroK (THMIRHAS_24570, A0A6F8PYK7)
  shikimate + ATP = 3-phosphoshikimate + ADP + H(+) [RHEA:13121]
Step 6 of 7: 3-phosphoshikimate 1-carboxyvinyltransferase (EC 2.5.1.19). Genes: aroA (THMIRHAS_13620, A0A6F8PV48)
  3-phosphoshikimate + phosphoenolpyruvate = 5-O-(1-carboxyvinyl)-3-phosphoshikimate + phosphate [RHEA:21256]
Step 7 of 7: chorismate synthase (EC 4.2.3.5). Genes: aroC (THMIRHAS_17980, A0A6F8PWC9)
  5-O-(1-carboxyvinyl)-3-phosphoshikimate = chorismate + phosphate [RHEA:21020]
